5-phospho-alpha-D-ribose 1-diphosphate biosynthesis in Lachnoanaerobaculum saburreum

Class: Metabolic intermediate biosynthesis. Proteins placed by automatic annotation (unreviewed entries).

Member: phosphopentomutase (EC 5.4.2.7). Genes: deoB (HMPREF1866_01885, A0A133ZLR5)
  2-deoxy-alpha-D-ribose 1-phosphate = 2-deoxy-D-ribose 5-phosphate [RHEA:27658]
  alpha-D-ribose 1-phosphate = D-ribose 5-phosphate [RHEA:18793]
